beta-Lactam resistance - Cloacibacterium normanense
KEGG pathway cnr01501
Organism: Cloacibacterium normanense (Prokaryotes > Bacteria > Bacteroidota > Cloacibacterium)
Projected from a reference pathway through KEGG orthologs, so not all of it need apply to this organism.
Only part of this genome's gene assignments is listed here.
Class: Human Diseases > Drug resistance: antimicrobial

The beta-lactam antibiotics are the most widely used group of antibiotics, which exert their effect by interfering with the structural crosslinking of peptidoglycans in bacterial cell walls. Over the past decades, a rapid increase in the number of beta-lactam-resistant clinical isolates is observed. Bacterial resistance to beta-lactam antibiotics can be achieved by any of the following strategies: producing inactivating enzymes called beta-lactamases, altering the beta-lactam targets of penicillin-binding proteins (PBPs), reducing transport of beta-lactams into the periplasmic space via changes in porins, and using the mechanisms for exclusion of beta-lactams by way of efflux pumps. Resistance may result from intrinsic properties of organisms, through gene mutations, and through plasmid- and transposon-specified genes.

## Interactions and regulation (reference wiring, genes placed by orthology)
Key: -> activation, -| inhibition, => induced expression, =| repressed expression, --- binding, -+- dissociation, ..> indirect effect, -/- lost interaction, ... state change.
bla -| beta-Lactam antibiotics
beta-Lactam antibiotics -| EB819_11055 [mrcA]; EB819_10895 [mrdA]
beta-Lactam antibiotics -> EB819_10610 [blaR1]

## Genes
EB819_10610: M56 family metallopeptidase [K02172]
EB819_11055: peptidoglycan glycosyltransferase [K05366; EC 2.4.99.28, 3.4.16.4]
EB819_10895: peptidoglycan glycosyltransferase [K05515; EC 3.4.16.4]
bla (EB819_03610): beta-lactamase class A [K17836; EC 3.5.2.6]
bla (EB819_07035): beta-lactamase class A [K17836; EC 3.5.2.6]

## Modules complete in this genome
beta-Lactam resistance, Bla system (M00627)
